Glycerophospholipid metabolism in Francisella opportunistica
Subsystem of 2016519.3 (emmamglass/ProbioticsAndWomensHealth), a genome-scale metabolic model of Francisella opportunistica. It holds 13 reactions and 14 genes.
The model file names no subsystems; reactions are grouped by the subsystem or pathway that their identifiers have in BiGG, VMH, KEGG or MetaCyc, so a group may be only a fragment of its pathway.
Identifiers like frm:BBG19_1328 are KEGG genes, often of other species, which seem to stand in for this genome's matching genes.

- Glycerophosphoethanolamine + H2O → Aminoethanol + H+ + Glycerol-3-phosphate in the cytosol. Glycerophosphodiester phosphodiesterase (Glycerophosphoethanolamine) (EC 3.1.4.2, 3.1.4.46), encoded by frm:BBG19_1328 or frm:BBG19_1196 or frm:BBG19_1132.
- Glycerol-3-phosphate + CDP-diacylglycerol ⇌ Phosphatidylglycerophosphate + CMP + H+ in the cytosol. CDPdiacylglycerol:sn-glycerol-3-phosphate 3-phosphatidyltransferase (EC 2.7.8.5), encoded by frm:BBG19_0214 or hth:HTH_1713.
- H2O + Phosphatidylglycerophosphate ⇌ Phosphate + Phosphatidylglycerol in the cytosol. Phosphatidylglycerophosphate phosphohydrolase (EC 3.1.3.27), encoded by bme:BMEII1103.
- 2 Phosphatidylglycerol ⇌ Glycerol + Cardiolipin in the cytosol. cardiolipin synthase (EC 2.7.8.-), encoded by frm:BBG19_0805 or frm:BBG19_0806.
- NAD + Glycerol-3-phosphate ⇌ NADH + H+ + Glycerone-phosphate in the cytosol. 1.1.1.8-RXN (EC 1.1.1.94), encoded by frm:BBG19_1396.
- NADP + Glycerol-3-phosphate ⇌ NADPH + H+ + Glycerone-phosphate in the cytosol. Glycerol-3-Phosphate Dehydrogenase (Nad(P)+)-(Nadp) (EC 1.1.1.94), encoded by frm:BBG19_1396.
- FAD + Glycerol-3-phosphate ⇌ Glycerone-phosphate + FADH2 in the cytosol. RXN-6841 (EC 1.1.5.3, 1.1.99.5), encoded by frm:BBG19_1554.
- H2O + Phosphatidylethanolamine ⇌ H+ + Aminoethanol + 1,2-diacyl-sn-glycerol 3-phosphate in the cytosol. Phosphatidylethanolamine phosphatidohydrolase (EC 3.1.4.4), encoded by bum:AXG89_21185.
- CTP + 1,2-diacyl-sn-glycerol 3-phosphate ⇌ PPi + CDP-diacylglycerol in the cytosol. CTP:phosphatidate cytidyltransferase (EC 2.7.7.41), encoded by frm:BBG19_0212.
- Choline + CDP-diacylglycerol ⇌ Lecithin + CMP + H+ in the cytosol. CDP-diacylglycerol:choline O-phosphatidyltransferase (EC 2.7.8.24), encoded by frm:BBG19_0314.
- H2O + Lecithin ⇌ H+ + Choline + 1,2-diacyl-sn-glycerol 3-phosphate in the cytosol. Phosphatidylcholine phosphatidohydrolase (EC 3.1.4.4), encoded by bum:AXG89_21185.
- Glycerophosphocholine + H2O → H+ + Glycerol-3-phosphate + Choline in the cytosol. Sn-Glycero-3-Phosphocholine Glycerophosphohydrolase (EC 3.1.4.2, 3.1.4.46), encoded by frm:BBG19_1328 or frm:BBG19_1196 or frm:BBG19_1132.
- H+ + ps_BS ⇌ Phosphatidylethanolamine + CO2 in the cytosol. Phsophatidyl-L-serine carboxy-lyase (EC 4.1.1.65), encoded by frm:BBG19_1317.